L-histidine biosynthesis in Sphingomonas xinjiangensis

Class: Amino-acid biosynthesis. Proteins placed by automatic annotation (unreviewed entries).

Sub-pathway: L-histidine from 5-phospho-alpha-D-ribose 1-diphosphate
Step 1 of 9: ATP phosphoribosyltransferase (EC 2.4.2.17). Genes: hisG (FHT02_001229, A0A840YPC7)
  1-(5-phospho-beta-D-ribosyl)-ATP + diphosphate = 5-phospho-alpha-D-ribose 1-diphosphate + ATP [RHEA:18473]
Step 2 of 9: phosphoribosyl-ATP diphosphatase (EC 3.6.1.31). Genes: hisE (FHT02_001013, A0A840YP30)
  1-(5-phospho-beta-D-ribosyl)-ATP + H2O = 1-(5-phospho-beta-D-ribosyl)-5'-AMP + diphosphate + H(+) [RHEA:22828]
Step 3 of 9: phosphoribosyl-AMP cyclohydrolase (EC 3.5.4.19); phosphoribosyl-ATP diphosphatase (EC 3.6.1.31). Genes: hisI (FHT02_000343, A0A840Y765)
  1-(5-phospho-beta-D-ribosyl)-5'-AMP + H2O = 1-(5-phospho-beta-D-ribosyl)-5-[(5-phospho-beta-D-ribosylamino)methylideneamino]imidazole-4-carboxamide [RHEA:20049]
  1-(5-phospho-beta-D-ribosyl)-ATP + H2O = 1-(5-phospho-beta-D-ribosyl)-5'-AMP + diphosphate + H(+) [RHEA:22828]
Step 4 of 9: 1-(5-phosphoribosyl)-5-[(5-phosphoribosylamino)methylideneamino]imidazole-4-carboxamide isomerase (EC 5.3.1.16). Genes: hisA (FHT02_001010, A0A840YG81)
  1-(5-phospho-beta-D-ribosyl)-5-[(5-phospho-beta-D-ribosylamino)methylideneamino]imidazole-4-carboxamide = 5-[(5-phospho-1-deoxy-D-ribulos-1-ylimino)methylamino]-1-(5-phospho-beta-D-ribosyl)imidazole-4-carboxamide [RHEA:15469]
Step 5 of 9: imidazole glycerol-phosphate synthase (EC 4.3.2.10). Genes: hisF (FHT02_001011, A0A840YCQ5)
  5-[(5-phospho-1-deoxy-D-ribulos-1-ylimino)methylamino]-1-(5-phospho-beta-D-ribosyl)imidazole-4-carboxamide + L-glutamine = D-erythro-1-(imidazol-4-yl)glycerol 3-phosphate + 5-amino-1-(5-phospho-beta-D-ribosyl)imidazole-4-carboxamide + L-glutamate + H(+) [RHEA:24793]
Step 5 of 9: imidazole glycerol-phosphate synthase (EC 4.3.2.10); glutaminase (EC 3.5.1.2). Genes: hisH (FHT02_001009, A0A840Y8X7)
  5-[(5-phospho-1-deoxy-D-ribulos-1-ylimino)methylamino]-1-(5-phospho-beta-D-ribosyl)imidazole-4-carboxamide + L-glutamine = D-erythro-1-(imidazol-4-yl)glycerol 3-phosphate + 5-amino-1-(5-phospho-beta-D-ribosyl)imidazole-4-carboxamide + L-glutamate + H(+) [RHEA:24793]
  L-glutamine + H2O = L-glutamate + NH4(+) [RHEA:15889]
Step 6 of 9: imidazoleglycerol-phosphate dehydratase (EC 4.2.1.19). Genes: hisB (FHT02_001007, A0A840YBW4)
  D-erythro-1-(imidazol-4-yl)glycerol 3-phosphate = 3-(imidazol-4-yl)-2-oxopropyl phosphate + H2O [RHEA:11040]
Step 7 of 9: histidinol-phosphate transaminase (EC 2.6.1.9). Genes: hisC (FHT02_002468, A0A840YCV9)
  L-histidinol phosphate + 2-oxoglutarate = 3-(imidazol-4-yl)-2-oxopropyl phosphate + L-glutamate [RHEA:23744]
Step 8 of 9: histidinol-phosphatase (EC 3.1.3.15). Genes: FHT02_003246 (A0A840YRN8)
  L-histidinol phosphate + H2O = L-histidinol + phosphate [RHEA:14465]
Step 9 of 9: histidinol dehydrogenase (EC 1.1.1.23). Genes: hisD (FHT02_001230, A0A840YPR2)
  L-histidinol + 2 NAD(+) + H2O = L-histidine + 2 NADH + 3 H(+) [RHEA:20641]
